Methylglyoxal degradation in Sphingobium wenxiniae LL03

Class: Secondary metabolite metabolism. Proteins placed by automatic annotation (unreviewed entries).

Sub-pathway: (R)-lactate from methylglyoxal
Step 2 of 2: hydroxyacylglutathione hydrolase (EC 3.1.2.6). Genes: gloB (L485_07340, T0GSG1)
  an S-(2-hydroxyacyl)glutathione + H2O = a 2-hydroxy carboxylate + glutathione + H(+) [RHEA:21864]
